Organism: Punica granatum
Source: MapMan bin assignment (PLAZA 5.0)

Genes assigned to this bin (1):
- PGR031G2062

MapMan bin: Cell cycle organisation > mitosis and meiosis > meiotic recombination > meiotic crossover > class II interference-insensitive crossover pathway > MUS81-independent pathway > crosslink repair helicase (HRQ1)
Identifier: 13.3.5.5.2.2.3
Parent bin: Cell cycle organisation > mitosis and meiosis > meiotic recombination > meiotic crossover > class II interference-insensitive crossover pathway > MUS81-independent pathway
